Cyanoamino acid metabolism - Lentilactobacillus laojiaonis
KEGG pathway llao00460
Organism: Lentilactobacillus laojiaonis (Prokaryotes > Bacteria > Bacilli > Lentilactobacillus)
Derived from the reference map by orthology, which does not show that the pathway is active here.
Only part of this genome's gene assignments is listed here.
Class: Metabolism > Metabolism of other amino acids

## Reactions
L-Asparagine => L-Aspartate. L-Asparagine + H2O <=> L-Aspartate + Ammonia (R00485, EC 3.5.1.1). Catalysed by L-asparaginase: LHL71_00690.
Glycine <=> L-Serine. 5,10-Methylenetetrahydrofolate + Glycine + H2O <=> Tetrahydrofolate + L-Serine (R00945, EC 2.1.2.1). Catalysed by glycine hydroxymethyltransferase: LHL71_04230.
